# Pyrimidine metabolism - Desulfoscipio gibsoniae
KEGG pathway dgi00240
Organism: Desulfoscipio gibsoniae (Prokaryotes > Bacteria > Clostridia > Desulfoscipio)
Projected from a reference pathway through KEGG orthologs, so not all of it need apply to this organism.
Class: Metabolism > Nucleotide metabolism

Pyrimidine ribonucleotide biosynthesis, UMP => UDP/UTP,CDP/CTP (module M00052, complete in this genome)
1) UMP <=> UDP. ATP + UMP <=> ADP + UDP (R00158, EC 2.7.4.22). Catalysed by uridylate kinase: Desgi_1829.
2) UDP <=> UTP. ATP + UDP <=> ADP + UTP (R00156, EC 2.7.4.6). Catalysed by nucleoside-diphosphate kinase: Desgi_0160.
3) UTP => CTP. ATP + UTP + Ammonia <=> ADP + Orthophosphate + CTP (R00571, EC 6.3.4.2). Catalysed by CTP synthase: Desgi_4636. Alternatively: ATP + UTP + L-Glutamine + H2O <=> ADP + Orthophosphate + CTP + L-Glutamate (R00573, EC 6.3.4.2). Catalysed by CTP synthase: Desgi_4636.
4) CTP <=> CDP. ATP + CDP <=> ADP + CTP (R00570, EC 2.7.4.6). Catalysed by nucleoside-diphosphate kinase: Desgi_0160.

De novo pyrimidine biosynthesis, glutamine (+ PRPP) => UMP (module M00051, partly present)
1) L-Glutamine => Carbamoyl phosphate. 2 ATP + L-Glutamine + HCO3- + H2O <=> 2 ADP + Orthophosphate + L-Glutamate + Carbamoyl phosphate (R00575, EC 6.3.5.5). Catalysed by carbamoyl-phosphate synthase large subunit: Desgi_0713, Desgi_3052; carbamoyl-phosphate synthase small subunit: Desgi_3053.
2) Carbamoyl phosphate => N-Carbamoyl-L-aspartate. Carbamoyl phosphate + L-Aspartate <=> Orthophosphate + N-Carbamoyl-L-aspartate (R01397, EC 2.1.3.2). Catalysed by aspartate carbamoyltransferase catalytic subunit: Desgi_3055.
3) N-Carbamoyl-L-aspartate <=> (S)-Dihydroorotate. (S)-Dihydroorotate + H2O <=> N-Carbamoyl-L-aspartate (R01993, EC 3.5.2.3). Catalysed by dihydroorotase: Desgi_3054.
4) (S)-Dihydroorotate <=> Orotate. (S)-Dihydroorotate + NAD+ <=> Orotate + H+ + NADH (R01869, EC 1.3.1.14). Catalysed by dihydroorotate dehydrogenase electron transfer subunit: Desgi_3050; dihydroorotate dehydrogenase (NAD+) catalytic subunit: Desgi_3049.
5) Orotate + 5-Phospho-alpha-D-ribose 1-diphosphate <=> Orotidine 5'-phosphate. Orotidine 5'-phosphate + Diphosphate <=> Orotate + 5-Phospho-alpha-D-ribose 1-diphosphate (R01870, EC 2.4.2.10). Catalysed by orotate phosphoribosyltransferase: Desgi_4098.
6) Orotidine 5'-phosphate => UMP. Orotidine 5'-phosphate <=> UMP + CO2 (R00965, EC 4.1.1.23). Catalysed by orotidine-5'-phosphate decarboxylase: Desgi_3048.

Pyrimidine deoxyribonucleotide biosynthesis, UDP => dTTP (module M00938, partly present)
1) UDP => dUDP. Reaction R02018. No gene is listed for this step.
2) dUDP <=> dUTP. ATP + dUDP <=> ADP + dUTP (R02331, EC 2.7.4.6). Catalysed by nucleoside-diphosphate kinase: Desgi_0160.
3) dUTP => dUMP. dUTP + H2O <=> dUMP + Diphosphate (R02100, EC 3.6.1.23). Catalysed by dUTP diphosphatase: Desgi_1858.
4) dUMP => dTMP. 5,10-Methylenetetrahydrofolate + dUMP + NADPH + H+ <=> Tetrahydrofolate + dTMP + NADP+ (R06613, EC 2.1.1.148). Catalysed by thymidylate synthase (FAD): Desgi_0340.
5) dTMP => dTDP. ATP + dTMP <=> ADP + dTDP (R02094, EC 2.7.4.9). Catalysed by dTMP kinase: Desgi_0091.
6) dTDP <=> dTTP. ATP + dTDP <=> ADP + dTTP (R02093, EC 2.7.4.6). Catalysed by nucleoside-diphosphate kinase: Desgi_0160.

Pyrimidine degradation, uracil => beta-alanine, thymine => 3-aminoisobutanoate (module M00046, partly present)
1) Uracil <=> 5,6-Dihydrouracil. Reaction R00978 or R00977. No gene is listed for this step.
2) 5,6-Dihydrouracil <=> 3-Ureidopropionate. 5,6-Dihydrouracil + H2O <=> 3-Ureidopropionate (R02269, EC 3.5.2.2). Catalysed by dihydropyrimidinase: Desgi_1122.
3) 3-Ureidopropionate => beta-Alanine. 3-Ureidopropionate + H2O <=> beta-Alanine + CO2 + Ammonia (R00905, EC 3.5.1.6). Catalysed by beta-ureidopropionase: Desgi_2386.
4) New starting compound: Thymine <=> (R)-5,6-Dihydrothymine. Reaction R01415 or R11026. No gene is listed for this step.
5) (R)-5,6-Dihydrothymine <=> (R)-3-Ureidoisobutyrate. (R)-5,6-Dihydrothymine + H2O <=> (R)-3-Ureidoisobutyrate (R03055, EC 3.5.2.2). Catalysed by dihydropyrimidinase: Desgi_1122.
6) (R)-3-Ureidoisobutyrate => (R)-3-Amino-2-methylpropanoate. (R)-3-Ureidoisobutyrate + H2O <=> (R)-3-Amino-2-methylpropanoate + CO2 + Ammonia (R04666, EC 3.5.1.6). Catalysed by beta-ureidopropionase: Desgi_2386.

Further reactions
  Uracil => UMP. UMP + Diphosphate <=> Uracil + 5-Phospho-alpha-D-ribose 1-diphosphate (R00966, EC 2.4.2.9). Catalysed by uracil phosphoribosyltransferase: Desgi_0874; pyrimidine operon attenuation protein / uracil phosphoribosyltransferase: Desgi_3056.
  UMP => Uridine. UMP + H2O <=> Uridine + Orthophosphate (R00963, EC 3.1.3.5). Catalysed by 5'/3'-nucleotidase: Desgi_2002.
  Uridine => UMP. ATP + Uridine <=> ADP + UMP (R00964, EC 2.7.1.48). Catalysed by uridine kinase: Desgi_4095.
  Uridine => UMP. UTP + Uridine <=> UDP + UMP (R00967). Catalysed by uridine kinase: Desgi_4095.
  Uridine => UMP. GTP + Uridine <=> GDP + UMP (R00968, EC 2.7.1.48). Catalysed by uridine kinase: Desgi_4095.
  Uridine => UMP. ITP + Uridine <=> IDP + UMP (R00970). Catalysed by uridine kinase: Desgi_4095.
  Uridine <=> Uracil. Uridine + Orthophosphate <=> Uracil + alpha-D-Ribose 1-phosphate (R01876, EC 2.4.2.2). Catalysed by pyrimidine-nucleoside phosphorylase: Desgi_2575.
  Uridine => UMP. dGTP + Uridine <=> dGDP + UMP (R01880). Catalysed by uridine kinase: Desgi_4095.
  Uridine => UMP. dTTP + Uridine <=> dTDP + UMP (R02097). Catalysed by uridine kinase: Desgi_4095.
  Uridine => UMP. dCTP + Uridine <=> dCDP + UMP (R02327). Catalysed by uridine kinase: Desgi_4095.
  Uridine => UMP. dUTP + Uridine <=> dUDP + UMP (R02332). Catalysed by uridine kinase: Desgi_4095.
  dUMP => dUDP. ATP + dUMP <=> ADP + dUDP (R02098, EC 2.7.4.9). Catalysed by dTMP kinase: Desgi_0091.
  dUMP => Deoxyuridine. dUMP + H2O <=> Deoxyuridine + Orthophosphate (R02102, EC 3.1.3.5). Catalysed by 5'/3'-nucleotidase: Desgi_2002.
  Deoxyuridine <=> Uracil. Deoxyuridine + Orthophosphate <=> Uracil + 2-Deoxy-D-ribose 1-phosphate (R02484, EC 2.4.2.2). Catalysed by pyrimidine-nucleoside phosphorylase: Desgi_2575.
  dTMP => Thymidine. dTMP + H2O <=> Thymidine + Orthophosphate (R01569, EC 3.1.3.5). Catalysed by 5'/3'-nucleotidase: Desgi_2002.
  Thymidine <=> Thymine + 2-Deoxy-D-ribose 1-phosphate. Thymidine + Orthophosphate <=> Thymine + 2-Deoxy-D-ribose 1-phosphate (R01570, EC 2.4.2.2). Catalysed by pyrimidine-nucleoside phosphorylase: Desgi_2575.
  dTTP => dTMP. dTTP + H2O <=> dTMP + Diphosphate (R11323, EC 3.6.1.-). Catalysed by nucleoside triphosphate pyrophosphatase: Desgi_3306.
  UTP => UMP. UTP + H2O <=> UMP + Diphosphate (R00662, EC 3.6.1.-). Catalysed by nucleoside triphosphate pyrophosphatase: Desgi_3306.
  UTP => dUTP. UTP + Formate <=> dUTP + CO2 + H2O (R11635, EC 1.1.98.6). Catalysed by ribonucleoside-triphosphate reductase (formate): Desgi_3632.
  CTP => CMP. CTP + H2O <=> CMP + Diphosphate (R00515, EC 3.6.1.-). Catalysed by nucleoside triphosphate pyrophosphatase: Desgi_3306.
  Cytosine <=> Cytidine. Cytidine + Orthophosphate <=> Cytosine + alpha-D-Ribose 1-phosphate (R02296, EC 2.4.2.2). Catalysed by pyrimidine-nucleoside phosphorylase: Desgi_2575.
  Cytidine => CMP. ATP + Cytidine <=> ADP + CMP (R00513, EC 2.7.1.48). Catalysed by uridine kinase: Desgi_4095.
  CMP => Cytidine. CMP + H2O <=> Cytidine + Orthophosphate (R00511, EC 3.1.3.5). Catalysed by 5'/3'-nucleotidase: Desgi_2002.
  Cytidine => CMP. UTP + Cytidine <=> UDP + CMP (R00516). Catalysed by uridine kinase: Desgi_4095.
  CMP <=> CDP. ATP + CMP <=> ADP + CDP (R00512, EC 2.7.4.25). Catalysed by CMP/dCMP kinase: Desgi_2544.
  dCDP <=> dCTP. ATP + dCDP <=> ADP + dCTP (R02326, EC 2.7.4.6). Catalysed by nucleoside-diphosphate kinase: Desgi_0160.
  dCMP => dUMP. dCMP + H2O <=> dUMP + Ammonia (R01663, EC 3.5.4.12). Catalysed by dCMP deaminase: Desgi_4613.
  dCMP => Deoxycytidine. dCMP + H2O <=> Deoxycytidine + Orthophosphate (R01664, EC 3.1.3.5). Catalysed by 5'/3'-nucleotidase: Desgi_2002.
  dCMP <=> dCDP. ATP + dCMP <=> ADP + dCDP (R01665, EC 2.7.4.25). Catalysed by CMP/dCMP kinase: Desgi_2544.
  2'-Deoxy-5-hydroxymethylcytidine-5'-diphosphate => 2'-Deoxy-5-hydroxymethylcytidine-5'-triphosphate. 2'-Deoxy-5-hydroxymethylcytidine-5'-diphosphate + ATP <=> 2'-Deoxy-5-hydroxymethylcytidine-5'-triphosphate + ADP (R00139, EC 2.7.4.6). Catalysed by nucleoside-diphosphate kinase: Desgi_0160.
  Deoxycytidine => Deoxyuridine. Deoxycytidine + H2O <=> Deoxyuridine + Ammonia (R02485, EC 3.5.4.5). Catalysed by cytidine deaminase: Desgi_1351.
  Cytidine => CMP. GTP + Cytidine <=> GDP + CMP (R00517, EC 2.7.1.48). Catalysed by uridine kinase: Desgi_4095.
  Cytidine => CMP. dATP + Cytidine <=> dADP + CMP (R01548). Catalysed by uridine kinase: Desgi_4095.
  Cytidine => Uridine. Cytidine + H2O <=> Uridine + Ammonia (R01878, EC 3.5.4.5). Catalysed by cytidine deaminase: Desgi_1351.
  Cytidine => CMP. dGTP + Cytidine <=> dGDP + CMP (R02091). Catalysed by uridine kinase: Desgi_4095.
  Cytidine => CMP. dCTP + Cytidine <=> dCDP + CMP (R02371). Catalysed by uridine kinase: Desgi_4095.
  Cytidine => CMP. dUTP + Cytidine <=> dUDP + CMP (R02372). Catalysed by uridine kinase: Desgi_4095.
  CTP => dCTP. CTP + Formate <=> dCTP + CO2 + H2O (R11636, EC 1.1.98.6). Catalysed by ribonucleoside-triphosphate reductase (formate): Desgi_3632.
  2',3'-Cyclic UMP => 3'-UMP. 2',3'-Cyclic UMP + H2O <=> 3'-UMP (R03538, EC 3.1.4.16). Catalysed by 2',3'-cyclic-nucleotide 2'-phosphodiesterase: Desgi_1885.
  3'-UMP => Uridine. 3'-UMP + H2O <=> Uridine + Orthophosphate (R01877, EC 3.1.3.6). Catalysed by 5'/3'-nucleotidase: Desgi_2002.
  2',3'-Cyclic CMP => 3'-CMP. 2',3'-Cyclic CMP + H2O <=> 3'-CMP (R03929, EC 3.1.4.16). Catalysed by 2',3'-cyclic-nucleotide 2'-phosphodiesterase: Desgi_1885.
  3'-CMP => Cytidine. 3'-CMP + H2O <=> Cytidine + Orthophosphate (R02370, EC 3.1.3.6). Catalysed by 5'/3'-nucleotidase: Desgi_2002.

Modules complete in this genome
  Pyrimidine ribonucleotide biosynthesis, UMP => UDP/UTP,CDP/CTP (M00052)
